MapMan bin: Cell wall organisation
Species: Prasinoderma coloniale
Database: MapMan bin assignment (PLAZA 5.0)
Identifier: 21
Child terms with annotated genes: Cell wall organisation > hemicellulose (1); Cell wall organisation > pectin (1); Cell wall organisation > cell wall proteins (7); Cell wall organisation > lignin (3); Cell wall organisation > sporopollenin (2); Cell wall organisation > cutin and suberin (2)

Cell wall organisation > hemicellulose (1):
PRCOL_00001766

Cell wall organisation > pectin (1):
PRCOL_00002141

Cell wall organisation > cell wall proteins (7):
- PRCOL_00002880
- PRCOL_00003026
- PRCOL_00003197
- PRCOL_00003662
- PRCOL_00004509
- PRCOL_00006818
- PRCOL_00007053

Cell wall organisation > lignin (3):
- PRCOL_00003273
- PRCOL_00000900
- PRCOL_00006450

Cell wall organisation > sporopollenin (2):
- PRCOL_00001207
- PRCOL_00002974

Cell wall organisation > cutin and suberin (2):
PRCOL_00000579 PRCOL_00003215
